A KEGG organism pathway
Organism: Mus caroli (Ryukyu mouse) (Eukaryotes > Animals > Mammals > Rodents)
Projected from a reference pathway through KEGG orthologs, so not all of it need apply to this organism.

[Reaction sequence 1 (genes listed for only part of it)]
Step 1: L-Histidine => Urocanate. L-Histidine <=> Urocanate + Ammonia (R01168, EC 4.3.1.3). Catalysed by histidine ammonia-lyase: Hal (110302979).
Step 2: Urocanate => 4-Imidazolone-5-propanoate. 4-Imidazolone-5-propanoate <=> Urocanate + H2O (R02914, EC 4.2.1.49). Catalysed by urocanate hydratase: Uroc1 (110295707).
Step 3: 4-Imidazolone-5-propanoate => N-Formimino-L-glutamate. 4-Imidazolone-5-propanoate + H2O <=> N-Formimino-L-glutamate (R02288, EC 3.5.2.7). Catalysed by imidazolonepropionase: Amdhd1 (110303173).
Step 4: N-Formimino-L-glutamate => N-Formyl-L-glutamate. Reaction R02286. No gene is listed for this step.
Step 5: N-Formyl-L-glutamate => L-Glutamate. Reaction R00525. No gene is listed for this step.
* Alternative to steps 4-5: N-Formimino-L-glutamate <=> L-Glutamate. 5-Formiminotetrahydrofolate + L-Glutamate <=> Tetrahydrofolate + N-Formimino-L-glutamate (R02287, EC 2.1.2.5). Catalysed by glutamate formiminotransferase / formiminotetrahydrofolate cyclodeaminase: Ftcd (110303041).

[Further reactions]
* N(pi)-Methyl-L-histidine => beta-Alanyl-N(pi)-methyl-L-histidine. ATP + N(pi)-Methyl-L-histidine + beta-Alanine <=> ADP + Orthophosphate + beta-Alanyl-N(pi)-methyl-L-histidine (R03286, EC 6.3.2.11). Catalysed by carnosine synthase: Carns1 (110286079).
* beta-Alanyl-N(pi)-methyl-L-histidine => N(pi)-Methyl-L-histidine. beta-Alanyl-N(pi)-methyl-L-histidine + H2O <=> beta-Alanine + N(pi)-Methyl-L-histidine (R03288, EC 3.4.13.20). Catalysed by beta-Ala-His dipeptidase: Cndp1 (110284617).
* Imidazole-4-acetaldehyde => Imidazole-4-acetate. Imidazole-4-acetaldehyde + NAD+ + H2O <=> Imidazole-4-acetate + NADH + H+ (R04065, EC 1.2.1.3). Catalysed by aldehyde dehydrogenase (NAD+): Aldh1b1 (110292407), Aldh3a2 (110304329), Aldh2 (110293870), Aldh16a1 (110297756); aldehyde dehydrogenase family 9 member A1: Aldh9a1 (110291593); aldehyde dehydrogenase family 7 member A1: Aldh7a1 (110285158).
* N-Formyl-L-aspartate => L-Aspartate. N-Formyl-L-aspartate + H2O <=> Formate + L-Aspartate (R00526, EC 3.5.1.15). Catalysed by aspartoacylase: Aspa (110305630).
* L-Histidine => Carnosine. ATP + L-Histidine + beta-Alanine <=> ADP + Orthophosphate + Carnosine (R01164, EC 6.3.2.11). Catalysed by carnosine synthase: Carns1.
* Carnosine => L-Histidine. Carnosine + H2O <=> beta-Alanine + L-Histidine (R01166, EC 3.4.13.18, 3.4.13.20). Catalysed by beta-Ala-His dipeptidase: Cndp1; cytosolic nonspecific dipeptidase: Cndp2 (110284520).
* L-Histidine => Histamine. L-Histidine <=> Histamine + CO2 (R01167, EC 4.1.1.22). Catalysed by histidine decarboxylase: Hdc (110285423).
* Histamine => Imidazole-4-acetaldehyde. Histamine + Oxygen + H2O <=> Imidazole-4-acetaldehyde + Ammonia + Hydrogen peroxide (R02150, EC 1.4.3.22). Catalysed by diamine oxidase: 110296761, 110296626, 110297026, 110296945.
* Histamine => N-Methylhistamine. S-Adenosyl-L-methionine + Histamine <=> S-Adenosyl-L-homocysteine + N-Methylhistamine (R02155, EC 2.1.1.8). Catalysed by histamine N-methyltransferase: Hnmt (110287683).
* N-Methylhistamine => Methylimidazole acetaldehyde. N-Methylhistamine + H2O + Oxygen <=> Methylimidazole acetaldehyde + Ammonia + Hydrogen peroxide (R04674, EC 1.4.3.22, 1.4.3.4). Catalysed by monoamine oxidase: Maoa (110286552), Maob (110287084); diamine oxidase: 110296761, 110296626, 110297026, 110296945.
* Methylimidazole acetaldehyde => Methylimidazoleacetic acid. Methylimidazole acetaldehyde + NAD+ + H2O <=> Methylimidazoleacetic acid + NADH + H+ (R04996, EC 1.2.1.5). Catalysed by aldehyde dehydrogenase (NAD(P)+): Aldh3b1 (110285533), Aldh3a1 (110305274), Aldh3b2 (110285705).
* Carnosine => beta-Alanyl-N(pi)-methyl-L-histidine. S-Adenosyl-L-methionine + Carnosine <=> S-Adenosyl-L-homocysteine + beta-Alanyl-N(pi)-methyl-L-histidine (R02144, EC 2.1.1.22). Catalysed by carnosine N-methyltransferase: Carnmt1 (110285538).

[Compounds on the reference map, across all species]
L-Glutamate; 2-Oxoglutarate; L-Aspartate; 5-Phospho-alpha-D-ribose 1-diphosphate; L-Histidine; Carnosine; Histamine; N-Formimino-L-glutamate; Urocanate; L-Histidinol; N-Formyl-L-aspartate; N-Formyl-L-glutamate; L-Histidinol phosphate; N(pi)-Methyl-L-histidine; beta-Alanyl-N(pi)-methyl-L-histidine; 3-(Imidazol-4-yl)-2-oxopropyl phosphate; L-Histidinal; 1-(5-Phospho-D-ribosyl)-ATP; Phosphoribosyl-AMP; Imidazole-4-acetate; Imidazol-5-yl-pyruvate; N-Formimino-L-aspartate; 4-Imidazolone-5-propanoate; 1-(5-Phosphoribosyl)imidazole-4-acetate; D-erythro-1-(Imidazol-4-yl)glycerol 3-phosphate; 1-(5'-Phosphoribosyl)-5-amino-4-imidazolecarboxamide; 5-(5-Phospho-D-ribosylaminoformimino)-1-(5-phosphoribosyl)-imidazole-4-carboxamide; N-(5'-Phospho-D-1'-ribulosylformimino)-5-amino-1-(5''-phospho-D-ribosyl)-4-imidazolecarboxamide; N-Methylhistamine; Imidazole-4-acetaldehyde; (1-Ribosylimidazole)-4-acetate; 4-Imidazolone-5-acetate; 4-(beta-Acetylaminoethyl)imidazole; Hydantoin-5-propionate; Imidazole lactate; Ergothioneine; Thiourocanic acid; 4-Oxoglutaramate; Hercynine; Methylimidazole acetaldehyde; Methylimidazoleacetic acid; N-Carbamyl-L-glutamate; Isoglutamine; Formylisoglutamine; Dihydrourocanate; S-(Hercyn-2-yl)-L-cysteine S-oxide; gamma-L-Glutamyl-S-(hercyn-2-yl)-L-cysteine S-oxide

The pathway described above: Histidine metabolism - Mus caroli (Ryukyu mouse)
KEGG pathway mcal00340
Class: Metabolism > Amino acid metabolism

[Modules complete in this genome]
* Histidine degradation, histidine => N-formiminoglutamate => glutamate (M00045)

[Related pathways]
* Pentose phosphate pathway; Purine metabolism; Alanine, aspartate and glutamate metabolism
